One subsystem of AGORA2 Oscillibacter ruminantium GH1, a genome-scale metabolic model of Oscillibacter ruminantium GH1, version 2.01: 13 reactions and 14 genes.
Reactions are grouped by the subsystem they have in other AGORA2 strains.

reaction | equation | compartment | EC | gene rule | PMID
Deoxyribokinase | ATP + 2-deoxy-D-ribose → 2-deoxy-D-ribose 5-phosphate(2-) + ADP + H+ | cytoplasm | 2.7.1.15 | ON16_RS12770 | -
2-Deoxy-D-ribose-5-phosphate acetaldehyde-lyase | 2-deoxy-D-ribose 5-phosphate(2-) ⇌ Acetaldehyde + Glyceraldehyde 3-phosphate | cytoplasm | 4.1.2.4 | ON16_RS12690 | -
2-dehydro-3-deoxy-D-gluconate-6-phosphate | 2-Dehydro-3-deoxy-D-gluconate 6-phosphate ⇌ Glyceraldehyde 3-phosphate + Pyruvate | cytoplasm | 4.1.2.14 | ON16_RS14195 and ON16_RS14195 | -
Transketolase | alpha-D-Ribose 5-phosphate + D-xylulose 5-phosphate(2-) ⇌ Glyceraldehyde 3-phosphate + Sedoheptulose 7-phosphate | cytoplasm | 2.2.1.1 | ON16_RS01710 or ON16_RS01715 | -
Transketolase | D-Erythrose 4-phosphate + D-xylulose 5-phosphate(2-) ⇌ D-Fructose 6-phosphate + Glyceraldehyde 3-phosphate | cytoplasm | 2.2.1.1 | ON16_RS01710 or ON16_RS01715 | -
ATPSedoheptulose 7-phosphate 1-phosphotransferase | ATP + Sedoheptulose 7-phosphate → ADP + H+ + Sedoheptulose 1,7-bisphosphate | cytoplasm | 2.7.1.11 | ON16_RS09325 or ON16_RS11060 | -
Sedoheptulose 1,7-bisphosphate D-glyceraldehyde-3-phosphate-lyase | Sedoheptulose 1,7-bisphosphate ⇌ Dihydroxyacetone phosphate + D-Erythrose 4-phosphate | cytoplasm | 4.1.2.13 | ON16_RS09320 | -
Ribokinase | ATP + D-ribose → ADP + H+ + alpha-D-Ribose 5-phosphate | cytoplasm | 2.7.1.15 | ON16_RS12770 | -
Phosphoribosylpyrophosphate Synthetase | ATP + alpha-D-Ribose 5-phosphate ⇌ AMP + H+ + 5-Phospho-alpha-D-ribose 1-diphosphate | cytoplasm | 2.7.6.1 | ON16_RS04960 | -
Ribose-5-Phosphate Isomerase | alpha-D-Ribose 5-phosphate ⇌ D-ribulose 5-phosphate(2-) | cytoplasm | 5.3.1.6 | ON16_RS06480 | -
Ribulose 5-Phosphate 3-Epimerase | D-ribulose 5-phosphate(2-) ⇌ D-xylulose 5-phosphate(2-) | cytoplasm | 5.1.3.1 | ON16_RS04770 | -
D-Xylulose 5-phosphate D-glyceraldehyde-3-phosphate-lyase | phosphate + D-xylulose 5-phosphate(2-) → Acetyl phosphate + Glyceraldehyde 3-phosphate + H2O | cytoplasm | 4.1.2.22 | ON16_RS12785 | -
Xylulokinase | ATP + D-xylulose → ADP + H+ + D-xylulose 5-phosphate(2-) | cytoplasm | 2.7.1.17 | ON16_RS11010 or ON16_RS02710 | -

Subsystem: Pentose phosphate pathway